Organism: Glycine max
Source: MapMan bin assignment (MapMan store resource 533)

Genes assigned to this bin (4):
LOC100819242, LOC100796654, LOC100777910, LOC100820613

MapMan bin: Protein modification > phosphorylation > TKL protein kinase superfamily > RLCK-VII receptor-like protein kinase families > receptor-like protein kinase (RLCK-VIIb)
Identifier: 18.4.1.37.2
Parent bin: Protein modification > phosphorylation > TKL protein kinase superfamily > RLCK-VII receptor-like protein kinase families
